A KEGG organism pathway
Organism: Acetohalobium arabaticum (Prokaryotes > Bacteria > Clostridia > Acetohalobium)
The steps and any description are KEGG's general ones. This genome's genes are matched to them by orthology.

[Genes]
* Acear_1647: flagellar hook-basal body complex subunit FliE [K02408]
* Acear_1646: flagellar M-ring protein FliF [K02409]
* Acear_1645: flagellar motor switch protein FliG [K02410]
* Acear_1644: Flagellar assembly protein FliH/Type III secretion system HrpE [K02411]
* Acear_1643: type III secretion system ATPase, FliI/YscN [K02412; EC 7.4.2.8]
* Acear_1642: flagellar export protein FliJ [K02413]
* Acear_1640: flagellar hook-length control protein [K02414]
* Acear_1633: flagellar basal body-associated protein FliL [K02415]
* Acear_1632: flagellar motor switch protein FliM [K02416]
* Acear_1631: CheC, inhibitor of MCP methylation / FliN fusion protein [K02417]
* Acear_1629: hypothetical protein [K02418]
* Acear_1628: flagellar biosynthetic protein FliP [K02419]
* Acear_1627: flagellar biosynthetic protein FliQ [K02420]
* Acear_1626: flagellar biosynthetic protein FliR [K02421]
* Acear_1624: flagellar biosynthesis protein FlhA [K02400]
* Acear_1625: flagellar biosynthetic protein FlhB [K02401]
* Acear_2207: flagella basal body P-ring formation protein FlgA [K02386]
* Acear_1649: flagellar basal-body rod protein FlgB [K02387]
* Acear_1648: flagellar basal-body rod protein FlgC [K02388]
* Acear_1639: flagellar hook capping protein [K02389]
* Acear_1637: flagellar hook-basal body protein [K02390]
* Acear_2209: flagellar basal-body rod protein FlgF [K02391]
* Acear_2208: flagellar basal-body rod protein FlgG [K02392]
* Acear_2206: flagellar L-ring protein [K02393]
* Acear_2205: flagellar P-ring protein [K02394]
* Acear_2204: Flagellar protein FlgJ [K02395]
* Acear_0247: flagellar hook-associated protein FlgK [K02396]
* Acear_0248: flagellar hook-associated protein 3 [K02397]
* Acear_0252: flagellin domain protein [K02406]
* Acear_0253: flagellar hook-associated 2 domain protein [K02407]
* Acear_0257: Hpt protein [K02422]
* Acear_1635: MotA/TolQ/ExbB proton channel [K02556]
* Acear_1634: OmpA/MotB domain protein [K02557]
* Acear_0245: anti-sigma-28 factor, FlgM [K02398]
* Acear_0693: RNA polymerase, sigma 70 subunit, RpoD subfamily [K03086]
* Acear_1152: RNA polymerase, sigma 70 subunit, RpoD [K03086]
* Acear_1562: RNA polymerase, sigma 70 subunit, RpoD subfamily [K03086]
* Acear_0320: RNA polymerase, sigma 54 subunit, RpoN [K03092]
* Acear_1617: RNA polymerase, sigma 28 subunit, FliA/WhiG subfamily [K02405]

This pathway is Flagellar assembly - Acetohalobium arabaticum.
KEGG pathway aar02040
Class: Cellular Processes > Cell motility
